Amino Acid Metabolism in Legionella worsleiensis ATCC 49508
Subsystem of EMBL GEMs Legionella worsleiensis ATCC 49508, a genome-scale metabolic model of Legionella worsleiensis ATCC 49508. It holds 3 reactions and 1 gene.
The model file names no subsystems; reactions are grouped by the subsystem or pathway that their identifiers have in BiGG, VMH, KEGG or MetaCyc, so a group may be only a fragment of its pathway.

reaction | equation | compartment | EC | gene rule | PMID
L-alanine dehydrogenase | L-Alanine + H2O + NAD+ => H+ + NADH + Ammonium + Pyruvate | cytosol | 1.4.1.1 | WP_058494351.1 | -
Ornithine transacetylase | N2-Acetyl-L-ornithine + L-Glutamate <=> N-Acetyl-L-glutamate + Ornithine | cytosol | 2.3.1.35 | - | -
Phosphoserine:homoserine phosphotransferase | L-Homoserine + O-Phospho-L-serine => O-Phospho-L-homoserine + L-Serine | cytosol | - | - | -